Prephenate biosynthesis in Billgrantia montanilacus

Class: Metabolic intermediate biosynthesis. Proteins placed by automatic annotation (unreviewed entries).

Sub-pathway: prephenate from chorismate
Step 1 of 1: chorismate mutase (EC 5.4.99.5); prephenate dehydratase (EC 4.2.1.51). Genes: DU505_20495 (A0A368TPF0)
  chorismate = prephenate [RHEA:13897]
  prephenate + H(+) = 3-phenylpyruvate + CO2 + H2O [RHEA:21648]

Not placed at a step:
Other members. Genes: aroQ (DU505_07640, A0A368U0I3)
